L-isoleucine biosynthesis in Pseudidiomarina piscicola

Class: Amino-acid biosynthesis. Proteins placed by automatic annotation (unreviewed entries).

Sub-pathway: L-isoleucine from 2-oxobutanoate
Step 4 of 4: branched-chain-amino-acid transaminase (EC 2.6.1.42). Genes: ilvK (PSI9734_01212, A0A6S6WMS9)
  L-isoleucine + 2-oxoglutarate = (S)-3-methyl-2-oxopentanoate + L-glutamate [RHEA:24801]
  L-leucine + 2-oxoglutarate = 4-methyl-2-oxopentanoate + L-glutamate [RHEA:18321]
  L-valine + 2-oxoglutarate = 3-methyl-2-oxobutanoate + L-glutamate [RHEA:24813]
